Organism: Zea mays Oh7B
Source: MaizeGDB_E2P2_Oh7B E2P2 pathway table (computationally predicted pathway/genome database)

Reaction steps:
1. an [HPr protein]-Nπ-phospho-L-histidine [in] + D-mannopyranose [out] => D-mannopyranose 6-phosphate [in] + an [HPr]-L-histidine [in] (EC 2.7.1.191; location: inner membrane (sensu Gram-negative Bacteria))
   no enzyme is linked to this step in the database
2. D-mannopyranose 6-phosphate <=> β-D-fructofuranose 6-phosphate (EC 5.3.1.8)
   enzyme: mannose-6-phosphate isomerase, encoded by Zm00038ab091060, Zm00038ab128300, Zm00038ab170260, Zm00038ab234520, Zm00038ab343030

Genes (5): Zm00038ab091060, Zm00038ab128300, Zm00038ab170260, Zm00038ab234520, Zm00038ab343030

This is the pathway D-mannose degradation

Identifier: MANNCAT-PWY
Pathway class: D-Mannose-Degradation
Linked pathways: β-D-fructofuranose 6-phosphate -> glycolysis II (from fructose 6-phosphate)
Evidence in the reference record: experimental

Summary (from the reference record of this pathway):
Note: The existence of this pathway has been computationally predicted in more than one plant species. The set of predicted target species can be identified by clicking on the computer icon in the upper right corner of the pathway page and reading the CURATOR11 references. Preliminary reviews by PMN curators, based on various criteria, indicate that the pathway might be relevant in the predicted target species. Nevertheless, experimental evidence to support the existence of this pathway in these species was not found through a literature scan. General Information: There is no convincing evidence for the occurence of free mannose in plants other than during the breakdown of reserve mannans of seeds and the storage mannans of certain vegetative organs. Release of free mannose from storage polymers requires the cooperative activity of α-glycosidases, β-mannanases and β-mannosidases (for review, see ). Nevertheless, D-mannose is a common constituent of carbohydrates and glycoproteins in the cell wall. Following a study of two hexokinases (HKs) in spinach (hexokinases I and II), which were shown to have very low apparent Km values for mannose and high mannokinase activity, it was postulated that those enzymes might contribute to an apparent lack of free mannose in green leaves. In general, mannose is transported into the cell and phosphorylated by HK with an efficiency comparable to glucose. However, the metabolism of α-D-mannose 6-phosphate by either hexose phosphate isomerase (as depicted in this pathway; EC 5.3.1.8) or hexose-6-phosphate dehydrogenase is inefficient (for review, see [PMID 7827498]).
